# Dyschromatosis Universalis Hereditaria 1

Organism: Mus musculus
Source: Rat Genome Database disease ontology annotations
Evidence codes: ISO sequence orthology

Dyschromatosis universalis hereditaria (DUH) is a rare autosomal dominant genodermatosis characterized by irregularly shaped, asymptomatic hyper- and hypopigmented macules that appear in infancy or early childhood and occur in a generalized distribution over the trunk, limbs, and sometimes the face. Involvement of the palms or soles is unusual. Abnormalities of hair and nails have been reported, and DUH may be associated with abnormalities of dermal connective tissue, nerve tissue, or other systemic complications. Dyschromatosis universalis hereditaria-1 (DUH1) is caused by heterozygous mutation in the SASH1 gene on chromosome 6q24. (OMIM)

Genes annotated directly (1):
- Sash1 (SAM and SH3 domain containing 1): ISO from CTD; ISO from OMIM; ISO from ClinVar PMID:23333244

Identifier: DOID:9002761
Synonyms: DUH1
Parent terms: is a dyschromatosis universalis hereditaria
